Organism: Fragaria vesca
Source: MapMan bin assignment (PLAZA 5.0)

Genes assigned to this bin (1):
- FvH4_5g09450

MapMan bin: Cell cycle organisation > mitosis and meiosis > meiotic recombination > meiotic crossover > FANCM-MHF DNA remodeling complex > component MHF1
Identifier: 13.3.5.5.4.2
Parent bin: Cell cycle organisation > mitosis and meiosis > meiotic recombination > meiotic crossover > FANCM-MHF DNA remodeling complex
